RNA polymerase - Ferrimonas balearica
KEGG pathway fbl03020
Organism: Ferrimonas balearica (Prokaryotes > Bacteria > other Gammaproteobacteria > Ferrimonas)
The steps and any description are KEGG's general ones. This genome's genes are matched to them by orthology.
Class: Genetic Information Processing > Transcription

Genes:
* Fbal_0251: DNA-directed RNA polymerase subunit beta [K03043; EC 2.7.7.6]
* Fbal_0252: DNA-directed RNA polymerase subunit beta' [K03046; EC 2.7.7.6]
* Fbal_0294: DNA-directed RNA polymerase subunit alpha [K03040; EC 2.7.7.6]
* Fbal_0111: DNA-directed RNA polymerase subunit omega [K03060; EC 2.7.7.6]
